Oxidoreductases: acting on superoxide as acceptor (EC 1.15) in the metabolic network seed_Seed224308_1 of Bacillus subtilis (strain 168)

- superoxide:superoxide oxidoreductase (rxn00206): 2 superoxide + 2 H(+) => H2O2 + O2 [cytoplasm]. Genes: peg.2506 or peg.1945 or peg.1938. EC 1.15.1.1
